augustus_masked-scaffold00060-abinit-gene-1.16 targets
Castanea mollissima, PlantRegMap

Genes with the motif in their promoter (1189):
augustus_masked-scaffold00006-abinit-gene-2.3, augustus_masked-scaffold00047-abinit-gene-0.2, augustus_masked-scaffold00050-abinit-gene-0.10, augustus_masked-scaffold00059-abinit-gene-1.9, augustus_masked-scaffold00087-abinit-gene-0.8, augustus_masked-scaffold00234-abinit-gene-1.3, augustus_masked-scaffold00300-abinit-gene-0.9, augustus_masked-scaffold00539-abinit-gene-1.5, augustus_masked-scaffold00619-abinit-gene-0.8, augustus_masked-scaffold00732-abinit-gene-0.7, augustus_masked-scaffold00732-abinit-gene-0.8, augustus_masked-scaffold00745-abinit-gene-0.11, augustus_masked-scaffold00757-abinit-gene-0.0, augustus_masked-scaffold00840-abinit-gene-0.6, augustus_masked-scaffold00880-abinit-gene-0.0, augustus_masked-scaffold00929-abinit-gene-0.8, augustus_masked-scaffold00944-abinit-gene-0.1, augustus_masked-scaffold00971-abinit-gene-0.7, augustus_masked-scaffold01008-abinit-gene-0.0, augustus_masked-scaffold01157-abinit-gene-0.13, augustus_masked-scaffold01161-abinit-gene-0.4, augustus_masked-scaffold01291-abinit-gene-0.4, augustus_masked-scaffold01491-abinit-gene-0.3, augustus_masked-scaffold01652-abinit-gene-0.2, augustus_masked-scaffold01654-abinit-gene-0.3,
augustus_masked-scaffold01998-abinit-gene-0.3, augustus_masked-scaffold02259-abinit-gene-0.4, augustus_masked-scaffold02423-abinit-gene-0.8, augustus_masked-scaffold02573-abinit-gene-0.8, augustus_masked-scaffold02806-abinit-gene-0.5, augustus_masked-scaffold02963-abinit-gene-0.7, augustus_masked-scaffold03034-abinit-gene-0.1, augustus_masked-scaffold03058-abinit-gene-0.8, augustus_masked-scaffold03112-abinit-gene-0.0, augustus_masked-scaffold03197-abinit-gene-0.8, augustus_masked-scaffold03202-abinit-gene-0.1, augustus_masked-scaffold03290-abinit-gene-0.0, augustus_masked-scaffold03342-abinit-gene-0.4, augustus_masked-scaffold03727-abinit-gene-0.1, augustus_masked-scaffold04258-abinit-gene-0.6, augustus_masked-scaffold04289-abinit-gene-0.5, augustus_masked-scaffold04339-abinit-gene-0.2, augustus_masked-scaffold04357-abinit-gene-0.0, augustus_masked-scaffold04478-abinit-gene-0.2, augustus_masked-scaffold04593-abinit-gene-0.5, augustus_masked-scaffold04856-abinit-gene-0.1, augustus_masked-scaffold05143-abinit-gene-0.2, augustus_masked-scaffold05231-abinit-gene-0.3, augustus_masked-scaffold05349-abinit-gene-0.8, augustus_masked-scaffold05845-abinit-gene-0.1,
augustus_masked-scaffold06936-abinit-gene-0.2, augustus_masked-scaffold07436-abinit-gene-0.1, augustus_masked-scaffold07699-abinit-gene-0.3, augustus_masked-scaffold07925-abinit-gene-0.0, augustus_masked-scaffold08156-abinit-gene-0.4, augustus_masked-scaffold08160-abinit-gene-0.3, augustus_masked-scaffold08655-abinit-gene-0.1, augustus_masked-scaffold09324-abinit-gene-0.0, augustus_masked-scaffold09596-abinit-gene-0.3, augustus_masked-scaffold09971-abinit-gene-0.2, augustus_masked-scaffold10132-abinit-gene-0.0, augustus_masked-scaffold10239-abinit-gene-0.2, augustus_masked-scaffold10782-abinit-gene-0.3, augustus_masked-scaffold11108-abinit-gene-0.4, augustus_masked-scaffold11108-abinit-gene-0.5, augustus_masked-scaffold11509-abinit-gene-0.1, augustus_masked-scaffold11888-abinit-gene-0.1, augustus_masked-scaffold11996-abinit-gene-0.1, augustus_masked-scaffold12132-abinit-gene-0.1, augustus_masked-scaffold12501-abinit-gene-0.1, augustus_masked-scaffold12619-abinit-gene-0.0, augustus_masked-scaffold12851-abinit-gene-0.1, augustus_masked-scaffold13654-abinit-gene-0.0, augustus_masked-scaffold14169-abinit-gene-0.1, augustus_masked-scaffold14510-abinit-gene-0.1,
augustus_masked-scaffold14845-abinit-gene-0.0, augustus_masked-scaffold15532-abinit-gene-0.1, augustus_masked-scaffold16195-abinit-gene-0.1, augustus_masked-scaffold16331-abinit-gene-0.0, augustus_masked-scaffold16702-abinit-gene-0.1, augustus_masked-scaffold16775-abinit-gene-0.0, augustus_masked-scaffold19228-abinit-gene-0.0, augustus_masked-scaffold19748-abinit-gene-0.0, augustus_masked-scaffold20967-abinit-gene-0.1, augustus_masked-scaffold21547-abinit-gene-0.0, augustus_masked-scaffold22025-abinit-gene-0.0, augustus_masked-scaffold24009-abinit-gene-0.2, augustus_masked-scaffold26478-abinit-gene-0.2, augustus_masked-scaffold27779-abinit-gene-0.0, augustus_masked-scaffold33006-abinit-gene-0.1, augustus_masked-scaffold35511-abinit-gene-0.0, augustus_masked-scaffold35835-abinit-gene-0.1, g10074, g10193, g1031, g10360, g10417, g10586, g10607, g10612,
g10903, g10990, g11004, g11235, g11278, g11288, g11529, g11586, g11645, g11809, g11858, g11904, g12046, g12322, g12386, g12434, g12479, g12816, g12927, g12990, g13052, g13251, g13325, g13438, g13440,
g13594, g13595, g13672, g13731, g13755, g13756, g1378, g13908, g13911, g13930, g14020, g14041, g14073, g14076, g14120, g14189, g14223, g14426, g15065, g15305, g15542, g15602, g15772, g15877, g15878,
g16074, g16187, g1646, g16542, g16585, g16739, g16763, g16819, g1690, g16995, g17015, g17061, g17072, g17190, g17221, g17650, g17686, g18062, g18072, g18125, g18638, g18652, g18765, g18796, g18799,
g18818, g19026, g1908, g19224, g19384, g19392, g19399, g19400, g19405, g19803, g20057, g20106, g20159, g20163, g20169, g20213, g20239, g2053, g2054, g2055, g20669, g20811, g20884, g21039, g21327,
g21328, g21396, g2147, g21526, g21570, g21692, g2170, g21708, g21731, g21745, g21782, g21783, g21837, g2187, g21936, g21996, g22055, g22260, g22442, g22890, g22905, g22914, g23031, g23048, g23128,
g23156, g23173, g23231, g23472, g23517, g23670, g23674, g23751, g23893, g23981, g23999, g2423, g24304, g24408, g24435, g24516, g24576, g24617, g24691, g24739, g24757, g24846, g25030, g25049, g25153,
g25221, g25274, g25306, g25382, g25585, g25591, g25649, g25657, g25705, g2580, g26459, g26474, g26477, g26495, g26588, g26611, g26612, g26615, g26666, g26709, g26744, g26902, g26995, g27250, g27436,
g27451, g27475, g27491, g27546, g27553, g27618, g27643, g27863, g27892, g28082, g28154, g28223, g28311, g28312, g28326, g28609, g28835, g28879, g28932, g28983, g29110, g29150, g2917, g29255, g29330,
g29346, g29372, g29433, g29637, g29731, g29732, g30020, g30109, g30335, g30527, g3061, g307, g30752, g30893, g31047, g31059, g31098, g31191, g31198, g31375, g31382, g31624, g31741, g31974, g32155,
g32298, g32344, g32578, g32616, g32785, g32799, g32814, g32928, g32953, g33001, g33013, g33270, g33379, g33459, g33717, g33720, g33733, g34010, g34210, g34261, g34316, g34565, g34785, g34895, g34933,
g3498, g35059, g35158, g35189, g35265, g35540, g35541, g35912, g35927, g3611, g36181, g36297, g36311, g36441, g36675, g36689, g36727, g36831, g36855, g37144, g37243, g37283, g37309, g37400, g37404,
g37420, g37451, g37534, g37557, g37610, g3770, g37866, g37993, g38081, g38083, g3814, g38411, g38579, g38627, g38741, g38757, g38763, g38897, g39086, g39139, g3928, g39294, g39378, g39422, g39873,
g3990, g40406, g40431, g40636, g40695, g40696, g40730, g40844, g40854, g40856, g40883, g41313, g41348, g41390, g42001, g4223, g42353, g42488, g4260, g42710, g42879, g42887, g43019, g4309, g4316,
g43185, g43191, g43432, g43476, g43622, g43761, g43764, g43918, g44175, g44206, g44274, g44325, g44335, g44339, g44376, g44377, g44537, g4458, g44659, g44700, g44701, g44783, g44812, g44836, g44871,
g44965, g45024, g45134, g45323, g45507, g45537, g45774, g4585, g45906, g45943, g46020, g46170, g46239, g46300, g46360, g46618, g46650, g46654, g46709, g46718, g46975, g46990, g47060, g47262, g47284,
g47286, g47325, g47510, g47556, g47611, g48025, g48130, g48154, g48191, g48315, g4833, g48373, g48583, g48648, g48955, g48956, g48982, g49077, g4924, g49511, g49644, g49735, g49765, g50320, g50474,
g50922, g50940, g5102, g51027, g51220, g51221, g51344, g51389, g51420, g51645, g51648, g51649, g51696, g51771, g51784, g51817, g52438, g52457, g52534, g52829, g52853, g52906, g53012, g53484, g53494,
g53507, g536, g5372, g53787, g53859, g53876, g54138, g54258, g54287, g54295, g54305, g54359, g54437, g54445, g54501, g54610, g54702, g54899, g55102, g55404, g55537, g5564, g55667, g5576, g5599,
g56062, g56282, g56355, g56413, g56425, g56637, g56791, g56936, g57008, g57140, g57250, g57306, g57409, g57410, g57469, g57564, g57711, g57712, g5790, g57917, g58597, g58618, g58778, g58977, g59094,
g59469, g59547, g59703, g59713, g59761, g59875, g60388, g60434, g60605, g60607, g60616, g60647, g61022, g61141, g61207, g6124, g6137, g61451, g61478, g61532, g61533, g61535, g61546, g61728, g62161,
g62186, g62235, g62258, g62416, g62523, g62642, g62683, g62717, g62723, g62740, g62863, g63044, g63350, g63366, g63402, g63596, g6405, g64087, g64307, g64383, g64508, g64766, g64854, g64894, g65213,
g6532, g65322, g65371, g6539, g65567, g65611, g65868, g65919, g65960, g66010, g66115, g66120, g66181, g66230, g66253, g66316, g66509, g66604, g66753, g6677, g66930, g66987, g67020, g67080, g67251,
g67352, g67574, g67695, g67833, g6789, g67925, g67987, g67988, g68338, g68440, g68577, g68876, g68904, g690, g6901, g69031, g69128, g69137, g69349, g6950, g69541, g696, g69772, g69933, g70054,
g70058, g70061, g7016, g70198, g70305, g70479, g70530, g70610, g70917, g71019, g71062, g71392, g71439, g71595, g716, g71676, g71736, g71797, g7186, g71984, g72361, g72363, g72472, g72546, g72547,
g72566, g72586, g72861, g73032, g73124, g73137, g73160, g73349, g73518, g73528, g73538, g73547, g73911, g73914, g73917, g74077, g74078, g74090, g7413, g74161, g74162, g74165, g74368, g74459, g74460,
g74604, g74743, g74754, g74813, g74814, g74839, g74921, g74922, g74980, g74998, g75137, g75239, g75240, g75247, g75523, g75557, g7559, g75644, g75830, g75831, g75853, g75872, g75873, g75985, g76009,
g76010, g76056, g76137, g76289, g76311, g76371, g76459, g76704, g76723, g7677, g76784, g76850, g76885, g76952, g76965, g76996, g77039, g77075, g77094, g77149, g77150, g77243, g77244, g77274, g77323,
g77341, g77349, g77389, g77515, g77516, g77522, g77541, g77561, g7761, g77635, g77697, g778, g77829, g77847, g7788, g77916, g77928, g77950, g77983, g77994, g78142, g78144, g78165, g78296, g78330,
g78331, g78412, g78425, g78468, g78508, g78544, g78557, g78558, g78623, g78641, g78677, g78691, g78772, g78827, g78873, g78874, g78877, g78920, g79014, g79151, g79199, g79200, g79232, g79248, g79262,
g79263, g79264, g79291, g79292, g79294, g79373, g79433, g79460, g79473, g79474, g79588, g79638, g79664, g79667, g79712, g79730, g79761, g79797, g79805, g79808, g79927, g79946, g79947, g80049, g80085,
g80149, g80157, g80166, g80192, g80193, g80225, g80234, g80241, g80260, g80348, g8081, g8209, g8306, g8312, g8428, g8497, g8507, g8539, g8683, g8717, g8770, g8858, g918, g9291, g9357,
g9364, g9433, g9508, g9546, g9642, g9692, maker-scaffold00002-augustus-gene-0.39, maker-scaffold00017-augustus-gene-1.61, maker-scaffold00017-snap-gene-1.65, maker-scaffold00023-augustus-gene-0.23, maker-scaffold00028-snap-gene-0.50, maker-scaffold00033-snap-gene-0.22, maker-scaffold00054-snap-gene-1.48, maker-scaffold00070-snap-gene-1.53, maker-scaffold00083-snap-gene-0.37, maker-scaffold00083-snap-gene-1.43, maker-scaffold00087-augustus-gene-0.43, maker-scaffold00092-snap-gene-1.43, maker-scaffold00093-augustus-gene-0.49, maker-scaffold00111-augustus-gene-0.29, maker-scaffold00158-augustus-gene-0.43, maker-scaffold00176-snap-gene-1.27, maker-scaffold00181-augustus-gene-1.43, maker-scaffold00196-augustus-gene-1.25, maker-scaffold00197-augustus-gene-0.25,
maker-scaffold00209-snap-gene-1.34, maker-scaffold00236-augustus-gene-0.23, maker-scaffold00249-augustus-gene-1.16, maker-scaffold00255-augustus-gene-0.38, maker-scaffold00259-snap-gene-0.40, maker-scaffold00259-snap-gene-1.21, maker-scaffold00261-snap-gene-0.36, maker-scaffold00287-augustus-gene-1.19, maker-scaffold00300-snap-gene-1.25, maker-scaffold00306-augustus-gene-1.14, maker-scaffold00314-snap-gene-0.36, maker-scaffold00329-augustus-gene-0.40, maker-scaffold00344-augustus-gene-0.30, maker-scaffold00358-augustus-gene-0.46, maker-scaffold00361-snap-gene-0.24, maker-scaffold00361-snap-gene-1.13, maker-scaffold00363-snap-gene-0.36, maker-scaffold00372-augustus-gene-1.14, maker-scaffold00392-augustus-gene-0.39, maker-scaffold00404-augustus-gene-0.32, maker-scaffold00464-snap-gene-1.17, maker-scaffold00469-snap-gene-0.39, maker-scaffold00469-snap-gene-0.42, maker-scaffold00472-augustus-gene-0.29, maker-scaffold00497-augustus-gene-1.9,
maker-scaffold00522-augustus-gene-1.11, maker-scaffold00527-snap-gene-0.49, maker-scaffold00541-augustus-gene-0.44, maker-scaffold00572-snap-gene-0.35, maker-scaffold00577-augustus-gene-0.40, maker-scaffold00655-augustus-gene-0.56, maker-scaffold00657-augustus-gene-0.29, maker-scaffold00657-snap-gene-0.38, maker-scaffold00668-snap-gene-0.46, maker-scaffold00669-augustus-gene-0.34, maker-scaffold00679-augustus-gene-0.41, maker-scaffold00747-snap-gene-0.48, maker-scaffold00797-augustus-gene-0.23, maker-scaffold00798-augustus-gene-0.46, maker-scaffold00803-augustus-gene-0.38, maker-scaffold00832-snap-gene-0.68, maker-scaffold00859-augustus-gene-0.54, maker-scaffold00873-snap-gene-0.36, maker-scaffold00937-snap-gene-0.34, maker-scaffold00961-snap-gene-0.29, maker-scaffold00964-augustus-gene-0.40, maker-scaffold01024-snap-gene-0.36, maker-scaffold01026-augustus-gene-0.30, maker-scaffold01048-augustus-gene-0.26, maker-scaffold01048-snap-gene-0.31,
maker-scaffold01064-snap-gene-0.50, maker-scaffold01077-augustus-gene-0.31, maker-scaffold01154-augustus-gene-0.36, maker-scaffold01205-augustus-gene-0.25, maker-scaffold01211-snap-gene-0.35, maker-scaffold01229-snap-gene-0.32, maker-scaffold01238-augustus-gene-0.41, maker-scaffold01271-snap-gene-0.49, maker-scaffold01294-snap-gene-0.32, maker-scaffold01354-snap-gene-0.43, maker-scaffold01366-snap-gene-0.28, maker-scaffold01444-snap-gene-0.25, maker-scaffold01497-augustus-gene-0.32, maker-scaffold01507-augustus-gene-0.27, maker-scaffold01509-augustus-gene-0.23, maker-scaffold01517-snap-gene-0.28, maker-scaffold01577-snap-gene-0.45, maker-scaffold01604-augustus-gene-0.31, maker-scaffold01622-augustus-gene-0.28, maker-scaffold01628-augustus-gene-0.24, maker-scaffold01628-augustus-gene-0.26, maker-scaffold01637-augustus-gene-0.33, maker-scaffold01654-snap-gene-0.29, maker-scaffold01689-snap-gene-0.37, maker-scaffold01727-augustus-gene-0.32,
maker-scaffold01770-augustus-gene-0.21, maker-scaffold01846-snap-gene-0.47, maker-scaffold01862-snap-gene-0.37, maker-scaffold01875-snap-gene-0.32, maker-scaffold01885-snap-gene-0.37, maker-scaffold01943-augustus-gene-0.30, maker-scaffold01963-snap-gene-0.31, maker-scaffold01971-augustus-gene-0.21, maker-scaffold01976-augustus-gene-0.34, maker-scaffold01976-snap-gene-0.35, maker-scaffold02013-snap-gene-0.18, maker-scaffold02046-snap-gene-0.31, maker-scaffold02060-augustus-gene-0.33, maker-scaffold02123-augustus-gene-0.28, maker-scaffold02135-augustus-gene-0.28, maker-scaffold02167-snap-gene-0.21, maker-scaffold02189-snap-gene-0.39, maker-scaffold02279-augustus-gene-0.30, maker-scaffold02308-augustus-gene-0.26, maker-scaffold02351-augustus-gene-0.20, maker-scaffold02380-augustus-gene-0.29, maker-scaffold02398-augustus-gene-0.14, maker-scaffold02451-snap-gene-0.32, maker-scaffold02454-snap-gene-0.30, maker-scaffold02492-augustus-gene-0.23,
maker-scaffold02526-snap-gene-0.24, maker-scaffold02530-snap-gene-0.34, maker-scaffold02623-augustus-gene-0.25, maker-scaffold02682-augustus-gene-0.24, maker-scaffold02712-augustus-gene-0.32, maker-scaffold02755-augustus-gene-0.17, maker-scaffold02763-snap-gene-0.20, maker-scaffold02812-snap-gene-0.36, maker-scaffold02850-augustus-gene-0.21, maker-scaffold02885-snap-gene-0.19, maker-scaffold02976-augustus-gene-0.15, maker-scaffold03009-augustus-gene-0.11, maker-scaffold03129-augustus-gene-0.14, maker-scaffold03165-snap-gene-0.21, maker-scaffold03167-augustus-gene-0.16, maker-scaffold03197-snap-gene-0.25, maker-scaffold03205-augustus-gene-0.23, maker-scaffold03380-augustus-gene-0.16, maker-scaffold03477-snap-gene-0.15, maker-scaffold03538-augustus-gene-0.16, maker-scaffold03619-snap-gene-0.23, maker-scaffold03688-snap-gene-0.21, maker-scaffold03700-snap-gene-0.23, maker-scaffold03708-augustus-gene-0.17, maker-scaffold03756-augustus-gene-0.21,
maker-scaffold03763-augustus-gene-0.19, maker-scaffold03805-augustus-gene-0.19, maker-scaffold03999-augustus-gene-0.20, maker-scaffold04141-augustus-gene-0.7, maker-scaffold04344-augustus-gene-0.9, maker-scaffold04441-snap-gene-0.17, maker-scaffold04470-augustus-gene-0.20, maker-scaffold04490-augustus-gene-0.13, maker-scaffold04504-augustus-gene-0.14, maker-scaffold04558-augustus-gene-0.8, maker-scaffold04568-augustus-gene-0.13, maker-scaffold04599-augustus-gene-0.12, maker-scaffold04665-augustus-gene-0.12, maker-scaffold04855-snap-gene-0.15, maker-scaffold04860-snap-gene-0.7, maker-scaffold04889-snap-gene-0.30, maker-scaffold04948-snap-gene-0.21, maker-scaffold04954-snap-gene-0.17, maker-scaffold04980-augustus-gene-0.6, maker-scaffold04999-snap-gene-0.26, maker-scaffold05124-snap-gene-0.8, maker-scaffold05185-augustus-gene-0.9, maker-scaffold05216-augustus-gene-0.13, maker-scaffold05404-augustus-gene-0.19, maker-scaffold05452-augustus-gene-0.13,
maker-scaffold05494-snap-gene-0.11, maker-scaffold05718-snap-gene-0.6, maker-scaffold06001-augustus-gene-0.10, maker-scaffold06121-augustus-gene-0.11, maker-scaffold06209-snap-gene-0.16, maker-scaffold06253-snap-gene-0.5, maker-scaffold06306-augustus-gene-0.11, maker-scaffold06590-augustus-gene-0.15, maker-scaffold06972-augustus-gene-0.4, maker-scaffold07020-snap-gene-0.8, maker-scaffold07178-augustus-gene-0.12, maker-scaffold07351-snap-gene-0.18, maker-scaffold07591-augustus-gene-0.7, maker-scaffold07772-augustus-gene-0.7, maker-scaffold07790-snap-gene-0.15, maker-scaffold07880-snap-gene-0.19, maker-scaffold07962-snap-gene-0.14, maker-scaffold07995-snap-gene-0.10, maker-scaffold08167-snap-gene-0.17, maker-scaffold08188-augustus-gene-0.7, maker-scaffold08222-augustus-gene-0.10, maker-scaffold08299-augustus-gene-0.10, maker-scaffold08356-augustus-gene-0.9, maker-scaffold08541-snap-gene-0.10, maker-scaffold08595-snap-gene-0.12,
maker-scaffold08779-snap-gene-0.12, maker-scaffold08811-augustus-gene-0.6, maker-scaffold08828-snap-gene-0.8, maker-scaffold08905-snap-gene-0.8, maker-scaffold08974-augustus-gene-0.9, maker-scaffold08990-snap-gene-0.9, maker-scaffold09031-augustus-gene-0.10, maker-scaffold09337-augustus-gene-0.5, maker-scaffold09506-snap-gene-0.14, maker-scaffold09633-augustus-gene-0.11, maker-scaffold10072-augustus-gene-0.5, maker-scaffold10082-augustus-gene-0.8, maker-scaffold10086-snap-gene-0.8, maker-scaffold10139-augustus-gene-0.7, maker-scaffold10207-augustus-gene-0.6, maker-scaffold10244-snap-gene-0.12, maker-scaffold10426-augustus-gene-0.7, maker-scaffold10744-augustus-gene-0.8, maker-scaffold11029-augustus-gene-0.3, maker-scaffold11278-snap-gene-0.7, maker-scaffold11467-snap-gene-0.4, maker-scaffold11668-augustus-gene-0.7, maker-scaffold11691-snap-gene-0.10, maker-scaffold11716-augustus-gene-0.7, maker-scaffold12040-snap-gene-0.9,
maker-scaffold12052-augustus-gene-0.5, maker-scaffold12900-snap-gene-0.6, maker-scaffold13116-snap-gene-0.9, maker-scaffold13252-augustus-gene-0.15, maker-scaffold13266-augustus-gene-0.5, maker-scaffold13452-snap-gene-0.7, maker-scaffold14452-augustus-gene-0.3, maker-scaffold14596-snap-gene-0.5, maker-scaffold14789-snap-gene-0.10, maker-scaffold14877-augustus-gene-0.3, maker-scaffold14923-snap-gene-0.10, maker-scaffold15197-augustus-gene-0.8, maker-scaffold15364-snap-gene-0.4, maker-scaffold15937-snap-gene-0.4, maker-scaffold15991-augustus-gene-0.2, maker-scaffold16938-snap-gene-0.10, maker-scaffold17016-snap-gene-0.5, maker-scaffold17971-snap-gene-0.9, maker-scaffold18979-snap-gene-0.4, maker-scaffold19784-snap-gene-0.5, maker-scaffold22101-snap-gene-0.3, maker-scaffold22718-snap-gene-0.6, maker-scaffold23682-snap-gene-0.3, maker-scaffold24752-snap-gene-0.4, maker-scaffold25073-augustus-gene-0.2,
maker-scaffold26478-snap-gene-0.9, maker-scaffold26864-snap-gene-0.5, maker-scaffold27046-snap-gene-0.8, maker-scaffold29725-snap-gene-0.3, maker-scaffold30570-snap-gene-0.3, maker-scaffold31015-snap-gene-0.8, maker-scaffold33296-augustus-gene-0.4, maker-scaffold35714-augustus-gene-0.6, maker-scaffold36070-augustus-gene-0.6, maker-scaffold38204-snap-gene-0.4, maker-scaffold38903-augustus-gene-0.2, maker-scaffold39748-augustus-gene-0.2, snap_masked-scaffold00037-abinit-gene-1.46, snap_masked-scaffold00063-abinit-gene-0.11, snap_masked-scaffold00150-abinit-gene-0.19, snap_masked-scaffold00157-abinit-gene-0.27, snap_masked-scaffold00711-abinit-gene-0.25, snap_masked-scaffold00801-abinit-gene-0.35, snap_masked-scaffold01015-abinit-gene-0.28, snap_masked-scaffold01307-abinit-gene-0.16, snap_masked-scaffold01968-abinit-gene-0.16, snap_masked-scaffold02226-abinit-gene-0.22, snap_masked-scaffold02245-abinit-gene-0.20, snap_masked-scaffold02570-abinit-gene-0.13, snap_masked-scaffold02684-abinit-gene-0.7,
snap_masked-scaffold03568-abinit-gene-0.10, snap_masked-scaffold03968-abinit-gene-0.10, snap_masked-scaffold04563-abinit-gene-0.3, snap_masked-scaffold06141-abinit-gene-0.18, snap_masked-scaffold06659-abinit-gene-0.9, snap_masked-scaffold07677-abinit-gene-0.5, snap_masked-scaffold08033-abinit-gene-0.12, snap_masked-scaffold09015-abinit-gene-0.7, snap_masked-scaffold09800-abinit-gene-0.8, snap_masked-scaffold14059-abinit-gene-0.3, snap_masked-scaffold14210-abinit-gene-0.9, snap_masked-scaffold14395-abinit-gene-0.3, snap_masked-scaffold15167-abinit-gene-0.5, snap_masked-scaffold15167-abinit-gene-0.6, snap_masked-scaffold15767-abinit-gene-0.3, snap_masked-scaffold21455-abinit-gene-0.5, snap_masked-scaffold29725-abinit-gene-0.1, snap_masked-scaffold31522-abinit-gene-0.3, snap_masked-scaffold33033-abinit-gene-0.2, snap_masked-scaffold33361-abinit-gene-0.4, snap_masked-scaffold33747-abinit-gene-0.1, snap_masked-scaffold33890-abinit-gene-0.2, snap_masked-scaffold34484-abinit-gene-0.6, snap_masked-scaffold34816-abinit-gene-0.3, snap_masked-scaffold35224-abinit-gene-0.2,
snap_masked-scaffold35378-abinit-gene-0.3, snap_masked-scaffold36134-abinit-gene-0.5, snap_masked-scaffold36251-abinit-gene-0.2, snap_masked-scaffold36678-abinit-gene-0.2, snap_masked-scaffold36931-abinit-gene-0.3, snap_masked-scaffold37524-abinit-gene-0.3, snap_masked-scaffold37645-abinit-gene-0.4, snap_masked-scaffold39435-abinit-gene-0.2, snap_masked-scaffold39990-abinit-gene-0.2, snap_masked-scaffold40299-abinit-gene-0.2, snap_masked-scaffold40531-abinit-gene-0.1, snap_masked-scaffold40955-abinit-gene-0.3, snap_masked-scaffold41034-abinit-gene-0.3, snap_masked-scaffold41153-abinit-gene-0.2
